Isopentenyl diphosphate biosynthesis via DXP pathway in Aquamicrobium lusatiense

Class: Isoprenoid biosynthesis. Proteins placed by automatic annotation (unreviewed entries).

Sub-pathway: isopentenyl diphosphate from 1-deoxy-D-xylulose 5-phosphate
Step 3 of 6: 4-(cytidine 5'-diphospho)-2-C-methyl-D-erythritol kinase (EC 2.7.1.148). Genes: ispE (HNR59_001506, A0A7W9S144)
  4-CDP-2-C-methyl-D-erythritol + ATP = 4-CDP-2-C-methyl-D-erythritol 2-phosphate + ADP + H(+) [RHEA:18437]
Step 4 of 6: 2-C-methyl-D-erythritol 2,4-cyclodiphosphate synthase (EC 4.6.1.12); 2-C-methyl-D-erythritol 4-phosphate cytidylyltransferase (EC 2.7.7.60). Genes: ispDF (HNR59_002448, A0A7W9S504)
  4-CDP-2-C-methyl-D-erythritol 2-phosphate = 2-C-methyl-D-erythritol 2,4-cyclic diphosphate + CMP [RHEA:23864]
  2-C-methyl-D-erythritol 4-phosphate + CTP + H(+) = 4-CDP-2-C-methyl-D-erythritol + diphosphate [RHEA:13429]
Step 5 of 6: (E)-4-hydroxy-3-methylbut-2-enyl-diphosphate synthase (flavodoxin) (EC 1.17.7.3). Genes: ispG (HNR59_000388, A0A7W9VTK4)
  (2E)-4-hydroxy-3-methylbut-2-enyl diphosphate + oxidized [flavodoxin] + H2O + 2 H(+) = 2-C-methyl-D-erythritol 2,4-cyclic diphosphate + reduced [flavodoxin] [RHEA:43604]
Step 6 of 6: 4-hydroxy-3-methylbut-2-enyl diphosphate reductase (EC 1.17.7.4). Genes: ispH (HNR59_001558, A0A7W9VUN4)
  dimethylallyl diphosphate + 2 oxidized [2Fe-2S]-[ferredoxin] + H2O = (2E)-4-hydroxy-3-methylbut-2-enyl diphosphate + 2 reduced [2Fe-2S]-[ferredoxin] + 2 H(+) [RHEA:24825]
  isopentenyl diphosphate + 2 oxidized [2Fe-2S]-[ferredoxin] + H2O = (2E)-4-hydroxy-3-methylbut-2-enyl diphosphate + 2 reduced [2Fe-2S]-[ferredoxin] + 2 H(+) [RHEA:24488]
